L-methionine biosynthesis via de novo pathway in Alcaligenes pakistanensis

Class: Amino-acid biosynthesis. Proteins placed by automatic annotation (unreviewed entries).

Sub-pathway: L-homoserine from L-aspartate
Step 1 of 3: aspartate kinase (EC 2.7.2.4). Genes: ask (GCM10010096_16650, A0A8H9M7G2)
  L-aspartate + ATP = 4-phospho-L-aspartate + ADP [RHEA:23776]
Step 2 of 3: aspartate-semialdehyde dehydrogenase (EC 1.2.1.11). Genes: asd (GCM10010096_02730, A0A8H9M340)
  L-aspartate 4-semialdehyde + phosphate + NADP(+) = 4-phospho-L-aspartate + NADPH + H(+) [RHEA:24284]

Sub-pathway: L-methionine from L-homocysteine (MetE route)
Step 1 of 1: 5-methyltetrahydropteroyltriglutamate--homocysteine S-methyltransferase (EC 2.1.1.14). Genes: metE (GCM10010096_03150, A0A8H9M6A3), metE (GCM10010096_27020, A0A8H9M9E5)
  5-methyltetrahydropteroyltri-L-glutamate + L-homocysteine = tetrahydropteroyltri-L-glutamate + L-methionine [RHEA:21196]

Sub-pathway: L-methionine from L-homocysteine (MetH route)
Step 1 of 1: methionine synthase (EC 2.1.1.13). Genes: metH (GCM10010096_21010, A0A8H9M5Q0)
  (6S)-5-methyl-5,6,7,8-tetrahydrofolate + L-homocysteine = (6S)-5,6,7,8-tetrahydrofolate + L-methionine [RHEA:11172]

Sub-pathway: O-succinyl-L-homoserine from L-homoserine
Step 1 of 1: homoserine O-succinyltransferase (EC 2.3.1.46). Genes: metX (GCM10010096_11000, A0A8H9INE3)
  L-homoserine + succinyl-CoA = O-succinyl-L-homoserine + CoA [RHEA:22008]

Not placed at a step:
Other members. Genes: GCM10010096_17980 (A0A8H9IK34)
